# Biosynthesis of various plant secondary metabolites - Algoriphagus sanaruensis
KEGG pathway alm00999
Organism: Algoriphagus sanaruensis (Prokaryotes > Bacteria > Bacteroidota > Algoriphagus)
Projected from a reference pathway through KEGG orthologs, so not all of it need apply to this organism.
Class: Metabolism > Biosynthesis of other secondary metabolites

Reactions:
  L-Methionine => S-Adenosyl-L-methionine. Orthophosphate + Diphosphate + S-Adenosyl-L-methionine <=> ATP + L-Methionine + H2O (R00177, EC 2.5.1.6). Catalysed by S-adenosylmethionine synthetase: AO498_01235.
  cis-beta-D-Glucosyl-2-hydroxycinnamate => cis-2-Hydroxycinnamate. cis-beta-D-Glucosyl-2-hydroxycinnamate + H2O <=> cis-2-Hydroxycinnamate + D-Glucose (R04998, EC 3.2.1.21). Catalysed by beta-glucosidase: AO498_08400, AO498_15615, AO498_15075.
